EMBL GEMs Leptothrix cholodnii SP 6: Glycerophospholipid metabolism
Organism: Leptothrix cholodnii SP 6
143 reactions and 21 genes.
The model file names no subsystems; reactions are grouped by the subsystem or pathway that their identifiers have in BiGG, VMH, KEGG or MetaCyc, so a group may be only a fragment of its pathway.

1. Acyl-(acyl carrier protein):phosphate acyltransferase (C12:0) (ACPPAT120)
   Dodecanoyl-ACP (n-C12:0ACP) + H+ + Phosphate → Acyl carrier protein + Dodecanoly-phosphate (n-C12:0)  (cytosol)
   Genes: WP_012345649.1 or (WP_012345645.1 and WP_012345649.1)

2. Acyl-phosphate:glycerol-3-phosphate acyltransferase (C12:0) (APG3PAT120)
   Dodecanoly-phosphate (n-C12:0) + Glycerol 3-phosphate → 1-dodecanoyl-sn-glycerol 3-phosphate + H+ + Phosphate  (cytosol)
   Genes: WP_012347607.1

3. 1-tetradecanoyl-sn-glycerol 3-phosphate O-acyltransferase (n-C12:0) (AGPAT120), EC 2.3.1.51
   1-dodecanoyl-sn-glycerol 3-phosphate + Dodecanoyl-ACP (n-C12:0ACP) → Acyl carrier protein + 1,2-didodecanoyl-sn-glycerol 3-phosphate  (cytosol)
   Genes: WP_043704520.1

4. CDP-diacylglycerol synthetase (n-C12:0) (DASYN120), EC 2.7.7.41
   CTP + H+ + 1,2-didodecanoyl-sn-glycerol 3-phosphate → CDP-1,2-didodecanoylglycerol + Diphosphate  (cytosol)
   Genes: WP_012347864.1

5. Phosphatidylglycerol synthase (n-C12:0) (PGSA120), EC 2.7.8.5
   CDP-1,2-didodecanoylglycerol + Glycerol 3-phosphate → CMP + H+ + Phosphatidylglycerophosphate (didodecanoyl, n-C12:0)  (cytosol)
   Genes: WP_012346959.1

6. Phosphatidylglycerol phosphate phosphatase (n-C14:0) (PGPP120), EC 3.1.3.27
   H2O + Phosphatidylglycerophosphate (didodecanoyl, n-C12:0) → Phosphatidylglycerol (didodecanoyl, n-C12:0) + Phosphate  (cytosol)
   Genes: WP_012348920.1

7. Phosphatidylserine syntase (n-C12:0) (PSSA120), EC 2.7.8.8
   CDP-1,2-didodecanoylglycerol + L-Serine → CMP + H+ + Phosphatidylserine (didodecanoyl, n-C12:0)  (cytosol)
   Genes: WP_012347909.1

8. Phosphatidylserine decarboxylase (n-C12:0) (PSD120), EC 4.1.1.65
   H+ + Phosphatidylserine (didodecanoyl, n-C12:0) → CO2 + Phosphatidylethanolamine (didodecanoyl, n-C12:0)  (cytosol)
   Genes: WP_012348605.1 or WP_043704565.1

9. Phosphatidate phosphatase (n-C12:0) (PAPA120)
   H2O + 1,2-didodecanoyl-sn-glycerol 3-phosphate → 1,2-Diacyl-sn-glycerol (didodecanoyl, n-C12:0) + Phosphate  (cytosol)

10. Diacylglycerol kinase (n-C12:0) (DAGK120)
   1,2-Diacyl-sn-glycerol (didodecanoyl, n-C12:0) + ATP → ADP + H+ + 1,2-didodecanoyl-sn-glycerol 3-phosphate  (cytosol)
   Genes: WP_012347917.1

11. Acylphosphatase (C12:0) (APH120)
   Dodecanoly-phosphate (n-C12:0) + H2O → Dodecanoate (n-C12:0) + 2 H+ + Phosphate  (cytosol)
   Genes: WP_012348284.1

12. 2-acyl-glycerophospho-ethanolamine acyltransferase (n-C12:0) (2AGPEAT120)
   2-Acyl-sn-glycero-3-phosphoethanolamine (n-C12:0) + ATP + Dodecanoate (n-C12:0) → AMP + Phosphatidylethanolamine (didodecanoyl, n-C12:0) + Diphosphate  (cytosol)
   Genes: WP_012348069.1

13. 2-acyl-glycerophospho-glycerol acyltransferase (n-C12:0) (2AGPGAT120)
   2-Acyl-sn-glycero-3-phosphoglycerol (n-C12:0) + ATP + Dodecanoate (n-C12:0) → AMP + Phosphatidylglycerol (didodecanoyl, n-C12:0) + Diphosphate  (cytosol)
   Genes: WP_012348069.1

14. Acyl-(acyl carrier protein):phosphate acyltransferase (C14:0) (ACPPAT140)
   H+ + Myristoyl-ACP (n-C14:0ACP) + Phosphate → Acyl carrier protein + Tetradecanoyl-phosphate (n-C14:0)  (cytosol)
   Genes: WP_012345649.1 or (WP_012345645.1 and WP_012345649.1)

15. Acyl-phosphate:glycerol-3-phosphate acyltransferase (C14:0) (APG3PAT140)
   Glycerol 3-phosphate + Tetradecanoyl-phosphate (n-C14:0) → 1-tetradecanoyl-sn-glycerol 3-phosphate + H+ + Phosphate  (cytosol)
   Genes: WP_012347607.1

16. 1-tetradecanoyl-sn-glycerol 3-phosphate O-acyltransferase (n-C14:0) (AGPAT140), EC 2.3.1.51
   1-tetradecanoyl-sn-glycerol 3-phosphate + Myristoyl-ACP (n-C14:0ACP) → Acyl carrier protein + 1,2-ditetradecanoyl-sn-glycerol 3-phosphate  (cytosol)
   Genes: WP_043704520.1

17. CDP-diacylglycerol synthetase (n-C14:0) (DASYN140), EC 2.7.7.41
   CTP + H+ + 1,2-ditetradecanoyl-sn-glycerol 3-phosphate → CDP-1,2-ditetradecanoylglycerol + Diphosphate  (cytosol)

18. Phosphatidylglycerol synthase (n-C14:0) (PGSA140)
   CDP-1,2-ditetradecanoylglycerol + Glycerol 3-phosphate → CMP + H+ + Phosphatidylglycerophosphate (ditetradecanoyl, n-C14:0)  (cytosol)
   Genes: WP_012346959.1

19. Phosphatidylserine syntase (n-C14:0) (PSSA140)
   CDP-1,2-ditetradecanoylglycerol + L-Serine → CMP + H+ + Phosphatidylserine (ditetradecanoyl, n-C14:0)  (cytosol)

20. Phosphatidylserine decarboxylase (n-C14:0) (PSD140)
   H+ + Phosphatidylserine (ditetradecanoyl, n-C14:0) → CO2 + Phosphatidylethanolamine (ditetradecanoyl, n-C14:0)  (cytosol)
   Genes: WP_012348605.1 or WP_043704565.1

21. Phosphatidate phosphatase (n-C14:0) (PAPA140)
   H2O + 1,2-ditetradecanoyl-sn-glycerol 3-phosphate → 1,2-Diacyl-sn-glycerol (ditetradecanoyl, n-C14:0) + Phosphate  (cytosol)

22. Diacylglycerol kinase (n-C14:0) (DAGK140)
   1,2-Diacyl-sn-glycerol (ditetradecanoyl, n-C14:0) + ATP → ADP + H+ + 1,2-ditetradecanoyl-sn-glycerol 3-phosphate  (cytosol)
   Genes: WP_012347917.1

23. Acylphosphatase (C14:0) (APH140)
   H2O + Tetradecanoyl-phosphate (n-C14:0) → 2 H+ + Phosphate + Tetradecanoate (n-C14:0)  (cytosol)
   Genes: WP_012348284.1

24. 2-acyl-glycerophospho-ethanolamine acyltransferase (n-C14:0) (2AGPEAT140)
   2-Acyl-sn-glycero-3-phosphoethanolamine (n-C14:0) + ATP + Tetradecanoate (n-C14:0) → AMP + Phosphatidylethanolamine (ditetradecanoyl, n-C14:0) + Diphosphate  (cytosol)
   Genes: WP_012348069.1

25. 2-acyl-glycerophospho-glycerol acyltransferase (n-C14:0) (2AGPGAT140)
   2-Acyl-sn-glycero-3-phosphoglycerol (n-C14:0) + ATP + Tetradecanoate (n-C14:0) → AMP + Phosphatidylglycerol (ditetradecanoyl, n-C14:0) + Diphosphate  (cytosol)
   Genes: WP_012348069.1

26. Acyl-(acyl carrier protein):phosphate acyltransferase (C14:1) (ACPPAT141)
   H+ + Phosphate + Cis-tetradec-7-enoyl-[acyl-carrier protein] (n-C14:1) → Acyl carrier protein + Tetradecanoyl-phosphate (n-C14:1)  (cytosol)
   Genes: WP_012345649.1 or (WP_012345645.1 and WP_012345649.1)

27. Acyl-phosphate:glycerol-3-phosphate acyltransferase (C14:1) (APG3PAT141)
   Glycerol 3-phosphate + Tetradecanoyl-phosphate (n-C14:1) → 1-tetradec-7-enoyl-sn-glycerol 3-phosphate + H+ + Phosphate  (cytosol)
   Genes: WP_012347607.1

28. 1-tetradec-7-enoyl-sn-glycerol 3-phosphate O-acyltransferase (n-C14:1) (AGPAT141), EC 2.3.1.51
   1-tetradec-7-enoyl-sn-glycerol 3-phosphate + Cis-tetradec-7-enoyl-[acyl-carrier protein] (n-C14:1) → Acyl carrier protein + 1,2-ditetradec-7-enoyl-sn-glycerol 3-phosphate  (cytosol)
   Genes: WP_043704520.1

29. CDP-diacylglycerol synthetase (n-C14:1) (DASYN141), EC 2.7.7.41
   CTP + H+ + 1,2-ditetradec-7-enoyl-sn-glycerol 3-phosphate → CDP-1,2-ditetradec-7-enoylglycerol + Diphosphate  (cytosol)

30. Phosphatidylglycerol synthase (n-C14:1) (PGSA141)
   CDP-1,2-ditetradec-7-enoylglycerol + Glycerol 3-phosphate → CMP + H+ + Phosphatidylglycerophosphate (ditetradec-7-enoyl, n-C14:1)  (cytosol)
   Genes: WP_012346959.1

31. Phosphatidylserine syntase (n-C14:1) (PSSA141)
   CDP-1,2-ditetradec-7-enoylglycerol + L-Serine → CMP + H+ + Phosphatidylserine (ditetradec-7-enoyl, n-C14:1)  (cytosol)

32. Phosphatidylserine decarboxylase (n-C14:1) (PSD141)
   H+ + Phosphatidylserine (ditetradec-7-enoyl, n-C14:1) → CO2 + Phosphatidylethanolamine (ditetradec-7-enoyl, n-C14:1)  (cytosol)
   Genes: WP_012348605.1 or WP_043704565.1

33. Phosphatidate phosphatase (n-C14:1) (PAPA141)
   H2O + 1,2-ditetradec-7-enoyl-sn-glycerol 3-phosphate → 1,2-Diacyl-sn-glycerol (ditetradec-7-enoyl, n-C14:1) + Phosphate  (cytosol)

34. Diacylglycerol kinase (n-C14:1) (DAGK141)
   1,2-Diacyl-sn-glycerol (ditetradec-7-enoyl, n-C14:1) + ATP → ADP + H+ + 1,2-ditetradec-7-enoyl-sn-glycerol 3-phosphate  (cytosol)
   Genes: WP_012347917.1

35. Acylphosphatase (C14:1) (APH141)
   H2O + Tetradecanoyl-phosphate (n-C14:1) → 2 H+ + Phosphate + Tetradecenoate (n-C14:1)  (cytosol)
   Genes: WP_012348284.1

36. 2-acyl-glycerophospho-ethanolamine acyltransferase (n-C14:1) (2AGPEAT141)
   2-Acyl-sn-glycero-3-phosphoethanolamine (n-C14:1) + ATP + Tetradecenoate (n-C14:1) → AMP + Phosphatidylethanolamine (ditetradec-7-enoyl, n-C14:1) + Diphosphate  (cytosol)
   Genes: WP_012348069.1

37. 2-acyl-glycerophospho-glycerol acyltransferase (n-C14:1) (2AGPGAT141)
   2-Acyl-sn-glycero-3-phosphoglycerol (n-C14:1) + ATP + Tetradecenoate (n-C14:1) → AMP + Phosphatidylglycerol (ditetradec-7-enoyl, n-C14:1) + Diphosphate  (cytosol)
   Genes: WP_012348069.1

38. Acyl-(acyl carrier protein):phosphate acyltransferase (C16:0) (ACPPAT160)
   H+ + Palmitoyl-ACP (n-C16:0ACP) + Phosphate → Acyl carrier protein + Hexadecanoyl-phosphate (n-C16:0)  (cytosol)
   Genes: WP_012345649.1 or (WP_012345645.1 and WP_012345649.1)

39. Acyl-phosphate:glycerol-3-phosphate acyltransferase (C16:0) (APG3PAT160)
   Glycerol 3-phosphate + Hexadecanoyl-phosphate (n-C16:0) → 1-hexadecanoyl-sn-glycerol 3-phosphate + H+ + Phosphate  (cytosol)
   Genes: WP_012347607.1

40. 1-hexadecanoyl-sn-glycerol 3-phosphate O-acyltransferase (n-C16:0) (AGPAT160), EC 2.3.1.51
   1-hexadecanoyl-sn-glycerol 3-phosphate + Palmitoyl-ACP (n-C16:0ACP) → Acyl carrier protein + 1,2-dihexadecanoyl-sn-glycerol 3-phosphate  (cytosol)
   Genes: WP_012345250.1 or WP_012345711.1 or WP_043704520.1

41. CDP-diacylglycerol synthetase (n-C16:0) (DASYN160), EC 2.7.7.41
   CTP + H+ + 1,2-dihexadecanoyl-sn-glycerol 3-phosphate → CDP-1,2-dihexadecanoylglycerol + Diphosphate  (cytosol)
   Genes: WP_012347864.1

42. CDPPT160
   CDP-1,2-dihexadecanoylglycerol + Myo-Inositol → CMP + H+ + Phosphatidyl 1D myo inositol  (cytosol)

43. Phosphatidylglycerol synthase (n-C16:0) (PGSA160), EC 2.7.8.5
   CDP-1,2-dihexadecanoylglycerol + Glycerol 3-phosphate → CMP + H+ + Phosphatidylglycerophosphate (dihexadecanoyl, n-C16:0)  (cytosol)
   Genes: WP_012346959.1

44. Phosphatidylglycerol phosphate phosphatase (n-C16:0) (PGPP160), EC 3.1.3.27
   H2O + Phosphatidylglycerophosphate (dihexadecanoyl, n-C16:0) → Phosphatidylglycerol (dihexadecanoyl, n-C16:0) + Phosphate  (cytosol)
   Genes: WP_012348920.1

45. Phosphatidylserine syntase (n-C16:0) (PSSA160), EC 2.7.8.8
   CDP-1,2-dihexadecanoylglycerol + L-Serine → CMP + H+ + Phosphatidylserine (dihexadecanoyl, n-C16:0)  (cytosol)
   Genes: WP_012347909.1

46. Phosphatidylserine decarboxylase (n-C16:0) (PSD160), EC 4.1.1.65
   H+ + Phosphatidylserine (dihexadecanoyl, n-C16:0) → CO2 + Phosphatidylethanolamine (dihexadecanoyl, n-C16:0)  (cytosol)
   Genes: WP_012348605.1 or WP_043704565.1

47. Acylphosphatase (C16:0) (APH160)
   H2O + Hexadecanoyl-phosphate (n-C16:0) → 2 H+ + Hexadecanoate (n-C16:0) + Phosphate  (cytosol)
   Genes: WP_012348284.1

48. 2-acyl-glycerophospho-ethanolamine acyltransferase (n-C16:0) (2AGPEAT160), EC 2.3.1.40
   2-Acyl-sn-glycero-3-phosphoethanolamine (n-C16:0) + ATP + Hexadecanoate (n-C16:0) → AMP + Phosphatidylethanolamine (dihexadecanoyl, n-C16:0) + Diphosphate  (cytosol)
   Genes: WP_012348069.1

49. 2-acyl-glycerophospho-glycerol acyltransferase (n-C16:0) (2AGPGAT160)
   2-Acyl-sn-glycero-3-phosphoglycerol (n-C16:0) + ATP + Hexadecanoate (n-C16:0) → AMP + Phosphatidylglycerol (dihexadecanoyl, n-C16:0) + Diphosphate  (cytosol)
   Genes: WP_012348069.1

50. Acyl-(acyl carrier protein):phosphate acyltransferase (C16:1) (ACPPAT161)
   H+ + Cis-hexadec-9-enoyl-[acyl-carrier protein] (n-C16:1) + Phosphate → Acyl carrier protein + Hexadecanoyl-phosphate (n-C16:1)  (cytosol)
   Genes: WP_012345649.1 or (WP_012345645.1 and WP_012345649.1)

51. Acyl-phosphate:glycerol-3-phosphate acyltransferase (C16:1) (APG3PAT161)
   Glycerol 3-phosphate + Hexadecanoyl-phosphate (n-C16:1) → 1-hexadec-9-enoyl-sn-glycerol 3-phosphate + H+ + Phosphate  (cytosol)
   Genes: WP_012347607.1

52. 1-hexadec-7-enoyl-sn-glycerol 3-phosphate O-acyltransferase (n-C16:1) (AGPAT161), EC 2.3.1.51
   1-hexadec-9-enoyl-sn-glycerol 3-phosphate + Cis-hexadec-9-enoyl-[acyl-carrier protein] (n-C16:1) → Acyl carrier protein + 1,2-dihexadec-9-enoyl-sn-glycerol 3-phosphate  (cytosol)
   Genes: WP_043704520.1

53. CDP-diacylglycerol synthetase (n-C16:1) (DASYN161), EC 2.7.7.41
   CTP + H+ + 1,2-dihexadec-9-enoyl-sn-glycerol 3-phosphate → CDP-1,2-dihexadec-9-enoylglycerol + Diphosphate  (cytosol)
   Genes: WP_012347864.1

54. Phosphatidylglycerol synthase (n-C16:1) (PGSA161), EC 2.7.8.5
   CDP-1,2-dihexadec-9-enoylglycerol + Glycerol 3-phosphate → CMP + H+ + Phosphatidylglycerophosphate (dihexadec-9-enoyl, n-C16:1)  (cytosol)
   Genes: WP_012346959.1

55. Phosphatidylglycerol phosphate phosphatase (n-C16:1) (PGPP161), EC 3.1.3.27
   H2O + Phosphatidylglycerophosphate (dihexadec-9-enoyl, n-C16:1) → Phosphatidylglycerol (dihexadec-9-enoyl, n-C16:1) + Phosphate  (cytosol)
   Genes: WP_012348920.1

56. Phosphatidylserine syntase (n-C16:1) (PSSA161), EC 2.7.8.8
   CDP-1,2-dihexadec-9-enoylglycerol + L-Serine → CMP + H+ + Phosphatidylserine (dihexadec-9-enoyl, n-C16:1)  (cytosol)
   Genes: WP_012347909.1

57. Phosphatidylserine decarboxylase (n-C16:1) (PSD161), EC 4.1.1.65
   H+ + Phosphatidylserine (dihexadec-9-enoyl, n-C16:1) → CO2 + Phosphatidylethanolamine (dihexadec-9enoyl, n-C16:1)  (cytosol)
   Genes: WP_012348605.1 or WP_043704565.1

58. Acylphosphatase (C16:1) (APH161)
   H2O + Hexadecanoyl-phosphate (n-C16:1) → 2 H+ + Hexadecenoate (n-C16:1) + Phosphate  (cytosol)
   Genes: WP_012348284.1

59. 2-acyl-glycerophospho-ethanolamine acyltransferase (n-C16:1) (2AGPEAT161)
   2-Acyl-sn-glycero-3-phosphoethanolamine (n-C16:1) + ATP + Hexadecenoate (n-C16:1) → AMP + Phosphatidylethanolamine (dihexadec-9enoyl, n-C16:1) + Diphosphate  (cytosol)
   Genes: WP_012348069.1

60. 2-acyl-glycerophospho-glycerol acyltransferase (n-C16:1) (2AGPGAT161)
   2-Acyl-sn-glycero-3-phosphoglycerol (n-C16:1) + ATP + Hexadecenoate (n-C16:1) → AMP + Phosphatidylglycerol (dihexadec-9-enoyl, n-C16:1) + Diphosphate  (cytosol)
   Genes: WP_012348069.1

61. Acyl-(acyl carrier protein):phosphate acyltransferase (C18:0) (ACPPAT180)
   H+ + Octadecanoyl-ACP (n-C18:0ACP) + Phosphate → Acyl carrier protein + Octadecanoyl-phosphate (n-C18:0)  (cytosol)
   Genes: WP_012345649.1 or (WP_012345645.1 and WP_012345649.1)

62. Acyl-phosphate:glycerol-3-phosphate acyltransferase (C18:0) (APG3PAT180)
   Glycerol 3-phosphate + Octadecanoyl-phosphate (n-C18:0) → 1-octadecanoyl-sn-glycerol 3-phosphate + H+ + Phosphate  (cytosol)
   Genes: WP_012347607.1

63. 1-octadecanoyl-sn-glycerol 3-phosphate O-acyltransferase (n-C18:0) (AGPAT180), EC 2.3.1.51
   1-octadecanoyl-sn-glycerol 3-phosphate + Octadecanoyl-ACP (n-C18:0ACP) → Acyl carrier protein + 1,2-dioctadecanoyl-sn-glycerol 3-phosphate  (cytosol)
   Genes: WP_043704520.1

64. CDP-diacylglycerol synthetase (n-C18:0) (DASYN180), EC 2.7.7.41
   CTP + H+ + 1,2-dioctadecanoyl-sn-glycerol 3-phosphate → CDP-1,2-dioctadecanoylglycerol + Diphosphate  (cytosol)
   Genes: WP_012347864.1

65. Phosphatidylglycerol synthase (n-C18:0) (PGSA180), EC 2.7.8.5
   CDP-1,2-dioctadecanoylglycerol + Glycerol 3-phosphate → CMP + H+ + Phosphatidylglycerophosphate (dioctadecanoyl, n-C18:0)  (cytosol)
   Genes: WP_012346959.1

66. Phosphatidylglycerol phosphate phosphatase (n-C18:0) (PGPP180), EC 3.1.3.27
   H2O + Phosphatidylglycerophosphate (dioctadecanoyl, n-C18:0) → Phosphatidylglycerol (dioctadecanoyl, n-C18:0) + Phosphate  (cytosol)
   Genes: WP_012348920.1

67. Phosphatidylserine syntase (n-C18:0) (PSSA180), EC 2.7.8.8
   CDP-1,2-dioctadecanoylglycerol + L-Serine → CMP + H+ + Phosphatidylserine (dioctadecanoyl, n-C18:0)  (cytosol)
   Genes: WP_012347909.1

68. Phosphatidylserine decarboxylase (n-C18:0) (PSD180), EC 4.1.1.65
   H+ + Phosphatidylserine (dioctadecanoyl, n-C18:0) → CO2 + Phosphatidylethanolamine (dioctadecanoyl, n-C18:0)  (cytosol)
   Genes: WP_012348605.1 or WP_043704565.1

69. Phosphatidate phosphatase (n-C18:0) (PAPA180)
   H2O + 1,2-dioctadecanoyl-sn-glycerol 3-phosphate → 1,2-Diacyl-sn-glycerol (dioctadecanoyl, n-C18:0) + Phosphate  (cytosol)

70. Diacylglycerol kinase (n-C18:0) (DAGK180)
   1,2-Diacyl-sn-glycerol (dioctadecanoyl, n-C18:0) + ATP → ADP + H+ + 1,2-dioctadecanoyl-sn-glycerol 3-phosphate  (cytosol)
   Genes: WP_012347917.1

71. Acylphosphatase (C18:0) (APH180)
   H2O + Octadecanoyl-phosphate (n-C18:0) → 2 H+ + Octadecanoate (n-C18:0) + Phosphate  (cytosol)
   Genes: WP_012348284.1

72. 2-acyl-glycerophospho-ethanolamine acyltransferase (n-C18:0) (2AGPEAT180), EC 2.3.1.40
   2-Acyl-sn-glycero-3-phosphoethanolamine (n-C18:0) + ATP + Octadecanoate (n-C18:0) → AMP + Phosphatidylethanolamine (dioctadecanoyl, n-C18:0) + Diphosphate  (cytosol)
   Genes: WP_012348069.1

73. 2-acyl-glycerophospho-glycerol acyltransferase (n-C18:0) (2AGPGAT180)
   2-Acyl-sn-glycero-3-phosphoglycerol (n-C18:0) + ATP + Octadecanoate (n-C18:0) → AMP + Phosphatidylglycerol (dioctadecanoyl, n-C18:0) + Diphosphate  (cytosol)
   Genes: WP_012348069.1

74. Acyl-(acyl carrier protein):phosphate acyltransferase (C18:1) (ACPPAT181)
   H+ + Cis-octadec-11-enoyl-[acyl-carrier protein] (n-C18:1) + Phosphate → Acyl carrier protein + Octadecanoyl-phosphate (n-C18:1)  (cytosol)
   Genes: WP_012345649.1 or (WP_012345645.1 and WP_012345649.1)

75. Acyl-phosphate:glycerol-3-phosphate acyltransferase (C18:1) (APG3PAT181)
   Glycerol 3-phosphate + Octadecanoyl-phosphate (n-C18:1) → 1-octadec-11-enoyl-sn-glycerol 3-phosphate + H+ + Phosphate  (cytosol)
   Genes: WP_012347607.1

76. 1-octadec-7-enoyl-sn-glycerol 3-phosphate O-acyltransferase (n-C18:1) (AGPAT181), EC 2.3.1.51
   1-octadec-11-enoyl-sn-glycerol 3-phosphate + Cis-octadec-11-enoyl-[acyl-carrier protein] (n-C18:1) → Acyl carrier protein + 1,2-dioctadec-11-enoyl-sn-glycerol 3-phosphate  (cytosol)
   Genes: WP_043704520.1

77. CDP-diacylglycerol synthetase (n-C18:1) (DASYN181), EC 2.7.7.41
   CTP + H+ + 1,2-dioctadec-11-enoyl-sn-glycerol 3-phosphate → CDP-1,2-dioctadec-11-enoylglycerol + Diphosphate  (cytosol)
   Genes: WP_012347864.1

78. Phosphatidylglycerol synthase (n-C18:1) (PGSA181), EC 2.7.8.5
   CDP-1,2-dioctadec-11-enoylglycerol + Glycerol 3-phosphate → CMP + H+ + Phosphatidylglycerophosphate (dioctadec-11-enoyl, n-C18:1)  (cytosol)
   Genes: WP_012346959.1

79. Phosphatidylglycerol phosphate phosphatase (n-C18:1) (PGPP181), EC 3.1.3.27
   H2O + Phosphatidylglycerophosphate (dioctadec-11-enoyl, n-C18:1) → Phosphatidylglycerol (dioctadec-11-enoyl, n-C18:1) + Phosphate  (cytosol)
   Genes: WP_012348920.1

80. Phosphatidylserine syntase (n-C18:1) (PSSA181), EC 2.7.8.8
   CDP-1,2-dioctadec-11-enoylglycerol + L-Serine → CMP + H+ + Phosphatidylserine (dioctadec-11-enoyl, n-C18:1)  (cytosol)
   Genes: WP_012347909.1

81. Phosphatidylserine decarboxylase (n-C18:1) (PSD181), EC 4.1.1.65
   H+ + Phosphatidylserine (dioctadec-11-enoyl, n-C18:1) → CO2 + Phosphatidylethanolamine (dioctadec-11-enoyl, n-C18:1)  (cytosol)
   Genes: WP_012348605.1 or WP_043704565.1

82. Acylphosphatase (C18:1) (APH181)
   H2O + Octadecanoyl-phosphate (n-C18:1) → 2 H+ + Octadecenoate (n-C18:1) + Phosphate  (cytosol)
   Genes: WP_012348284.1

83. 2-acyl-glycerophospho-ethanolamine acyltransferase (n-C18:1) (2AGPEAT181)
   2-Acyl-sn-glycero-3-phosphoethanolamine (n-C18:1) + ATP + Octadecenoate (n-C18:1) → AMP + Phosphatidylethanolamine (dioctadec-11-enoyl, n-C18:1) + Diphosphate  (cytosol)
   Genes: WP_012348069.1

84. 2-acyl-glycerophospho-glycerol acyltransferase (n-C18:1) (2AGPGAT181)
   2-Acyl-sn-glycero-3-phosphoglycerol (n-C18:1) + ATP + Octadecenoate (n-C18:1) → AMP + Phosphatidylglycerol (dioctadec-11-enoyl, n-C18:1) + Diphosphate  (cytosol)
   Genes: WP_012348069.1

85. Diacylglycerol kinase (n-C16:0) (DAGK160), EC 2.7.1.107
   1,2-Diacyl-sn-glycerol (dihexadecanoyl, n-C16:0) + ATP → ADP + H+ + 1,2-dihexadecanoyl-sn-glycerol 3-phosphate  (cytosol)
   Genes: WP_012347917.1

86. Diacylglycerol kinase (n-C16:1) (DAGK161)
   1,2-Diacyl-sn-glycerol (dihexadec-9-enoyl, n-C16:1) + ATP → ADP + H+ + 1,2-dihexadec-9-enoyl-sn-glycerol 3-phosphate  (cytosol)
   Genes: WP_012347917.1

87. Diacylglycerol kinase (n-C18:1) (DAGK181)
   1,2-Diacyl-sn-glycerol (dioctadec-11-enoyl, n-C18:1) + ATP → ADP + H+ + 1,2-dioctadec-11-enoyl-sn-glycerol 3-phosphate  (cytosol)
   Genes: WP_012347917.1

88. Lysophospholipase L2 (2-acylglycerophosphoethanolamine, n-C12:0) (LPLIPAL2E120)
   2-Acyl-sn-glycero-3-phosphoethanolamine (n-C12:0) + H2O → Dodecanoate (n-C12:0) + Sn-Glycero-3-phosphoethanolamine + H+  (cytosol)

89. Glycerophosphodiester phosphodiesterase (Glycerophosphoethanolamine) (GPDDA2), EC 3.1.4.46
   Sn-Glycero-3-phosphoethanolamine + H2O → Ethanolamine + Glycerol 3-phosphate + H+  (cytosol)
   Genes: WP_012345784.1 or WP_012348374.1

90. Glycerol-3-phosphate dehydrogenase (NAD) (G3PD1), EC 1.1.1.94
   Glycerol 3-phosphate + NAD+ ⇌ Dihydroxyacetone phosphate + H+ + NADH  (cytosol)
   Genes: WP_012346944.1 or WP_012348815.1

91. Glycerol-3-phosphate dehydrogenase (NADP) (G3PD2_1), EC 1.1.1.94
   Dihydroxyacetone phosphate + H+ + NADPH → Glycerol 3-phosphate + NADP+  (cytosol)
   Genes: WP_012348815.1

92. Lysophospholipase L2 (2-acylglycerophosphoethanolamine, n-C14:0) (LPLIPAL2E140)
   2-Acyl-sn-glycero-3-phosphoethanolamine (n-C14:0) + H2O → Sn-Glycero-3-phosphoethanolamine + H+ + Tetradecanoate (n-C14:0)  (cytosol)

93. Lysophospholipase L2 (2-acylglycerophosphoethanolamine, n-C14:1) (LPLIPAL2E141)
   2-Acyl-sn-glycero-3-phosphoethanolamine (n-C14:1) + H2O → Sn-Glycero-3-phosphoethanolamine + H+ + Tetradecenoate (n-C14:1)  (cytosol)

94. Lysophospholipase L2 (2-acylglycerophosphoethanolamine, n-C16:0) (LPLIPAL2E160), EC 3.1.1.5
   2-Acyl-sn-glycero-3-phosphoethanolamine (n-C16:0) + H2O → Sn-Glycero-3-phosphoethanolamine + H+ + Hexadecanoate (n-C16:0)  (cytosol)

95. Lysophospholipase L2 (2-acylglycerophosphoethanolamine, n-C18:0) (LPLIPAL2E180), EC 3.1.1.5
   2-Acyl-sn-glycero-3-phosphoethanolamine (n-C18:0) + H2O → Sn-Glycero-3-phosphoethanolamine + H+ + Octadecanoate (n-C18:0)  (cytosol)

96. Lysophospholipase L2 (2-acylglycerophosphoglycerol, n-C14:0) (LPLIPAL2G140)
   2-Acyl-sn-glycero-3-phosphoglycerol (n-C14:0) + H2O → Glycerophosphoglycerol + H+ + Tetradecanoate (n-C14:0)  (cytosol)

97. Glycerophosphodiester phosphodiesterase (Glycerophosphoglycerol) (GPDDA4), EC 3.1.4.46
   Glycerophosphoglycerol + H2O → Glycerol + Glycerol 3-phosphate + H+  (cytosol)
   Genes: WP_012345784.1

98. Lysophospholipase L2 (2-acylglycerophosphoglycerol, n-C14:1) (LPLIPAL2G141)
   2-Acyl-sn-glycero-3-phosphoglycerol (n-C14:1) + H2O → Glycerophosphoglycerol + H+ + Tetradecenoate (n-C14:1)  (cytosol)

99. Lysophospholipase L2 (2-acylglycerophosphoglycerol, n-C16:1) (LPLIPAL2G161)
   2-Acyl-sn-glycero-3-phosphoglycerol (n-C16:1) + H2O → Glycerophosphoglycerol + H+ + Hexadecenoate (n-C16:1)  (cytosol)

100. Phosphatidylglycerol phosphate phosphatase (periplasm, n-C14:0) (PGPP120pp), EC 3.1.3.27
   H2O + Phosphatidylglycerophosphate (didodecanoyl, n-C12:0) → Phosphatidylglycerol (didodecanoyl, n-C12:0) + Phosphate  (periplasm)
   Genes: WP_012348920.1

101. Cardiolipin synthase (periplasmic, n-C12:0) (CLPNS120pp)
   2 Phosphatidylglycerol (didodecanoyl, n-C12:0) ⇌ Cardiolipin (tetradodecanoyl, n-C12:0) + Glycerol  (periplasm)
   Genes: WP_012349016.1

102. Cardiolipin hydrolase (periplasm, n-C12:0) (CLPNH120pp)
   Cardiolipin (tetradodecanoyl, n-C12:0) + H2O → H+ + 1,2-didodecanoyl-sn-glycerol 3-phosphate + Phosphatidylglycerol (didodecanoyl, n-C12:0)  (periplasm)

103. Phospholipase A2 (phosphatidate, n-C12:0) (periplasm) (PLIPA2A120pp), EC 3.1.1.4
   H2O + 1,2-didodecanoyl-sn-glycerol 3-phosphate → 1-dodecanoyl-sn-glycerol 3-phosphate + Dodecanoate (n-C12:0) + H+  (periplasm)

104. Lysophospholipase L1 (2-acylglycerophosphotidate, n-C12:0) (periplasm) (LPLIPAL1A120pp), EC 3.1.1.5
   1-dodecanoyl-sn-glycerol 3-phosphate + H2O → Dodecanoate (n-C12:0) + Glycerol 3-phosphate + H+  (periplasm)
   Genes: WP_083772807.1

105. Phospholipase A1 (phosphatidylglycerol, n-C12:0) (periplasm) (PLIPA1G120pp)
   H2O + Phosphatidylglycerol (didodecanoyl, n-C12:0) → 2-Acyl-sn-glycero-3-phosphoglycerol (n-C12:0) + Dodecanoate (n-C12:0) + H+  (periplasm)

106. Cardiolipin synthase (periplasmic, n-C16:0) (CLPNS160pp)
   2 Phosphatidylglycerol (dihexadecanoyl, n-C16:0) ⇌ Cardiolipin (tetrahexadecanoyl, n-C16:0) + Glycerol  (periplasm)
   Genes: WP_012349016.1

107. Cardiolipin hydrolase (periplasm, n-C16:0) (CLPNH160pp)
   Cardiolipin (tetrahexadecanoyl, n-C16:0) + H2O → H+ + 1,2-dihexadecanoyl-sn-glycerol 3-phosphate + Phosphatidylglycerol (dihexadecanoyl, n-C16:0)  (periplasm)

108. Phospholipase A2 (phosphatidate, n-C16:0) (periplasm) (PLIPA2A160pp), EC 3.1.1.4
   H2O + 1,2-dihexadecanoyl-sn-glycerol 3-phosphate → 1-hexadecanoyl-sn-glycerol 3-phosphate + H+ + Hexadecanoate (n-C16:0)  (periplasm)

109. Lysophospholipase L1 (2-acylglycerophosphotidate, n-C16:0) (periplasm) (LPLIPAL1A160pp), EC 3.1.1.5
   1-hexadecanoyl-sn-glycerol 3-phosphate + H2O → Glycerol 3-phosphate + H+ + Hexadecanoate (n-C16:0)  (periplasm)
   Genes: WP_083772807.1

110. Phospholipase A1 (phosphatidylglycerol, n-C16:0) (periplasm) (PLIPA1G160pp)
   H2O + Phosphatidylglycerol (dihexadecanoyl, n-C16:0) → 2-Acyl-sn-glycero-3-phosphoglycerol (n-C16:0) + H+ + Hexadecanoate (n-C16:0)  (periplasm)

111. Cardiolipin synthase (periplasmic, n-C18:0) (CLPNS180pp)
   2 Phosphatidylglycerol (dioctadecanoyl, n-C18:0) ⇌ Cardiolipin (tetraoctadecanoyl, n-C18:0) + Glycerol  (periplasm)
   Genes: WP_012349016.1

112. Cardiolipin hydrolase (periplasm, n-C18:0) (CLPNH180pp)
   Cardiolipin (tetraoctadecanoyl, n-C18:0) + H2O → H+ + 1,2-dioctadecanoyl-sn-glycerol 3-phosphate + Phosphatidylglycerol (dioctadecanoyl, n-C18:0)  (periplasm)

113. Phospholipase A2 (phosphatidate, n-C18:0) (periplasm) (PLIPA2A180pp), EC 3.1.1.4
   H2O + 1,2-dioctadecanoyl-sn-glycerol 3-phosphate → 1-octadecanoyl-sn-glycerol 3-phosphate + H+ + Octadecanoate (n-C18:0)  (periplasm)

114. Lysophospholipase L1 (2-acylglycerophosphotidate, n-C18:0) (periplasm) (LPLIPAL1A180pp), EC 3.1.1.5
   1-octadecanoyl-sn-glycerol 3-phosphate + H2O → Glycerol 3-phosphate + H+ + Octadecanoate (n-C18:0)  (periplasm)
   Genes: WP_083772807.1

115. Phospholipase A1 (phosphatidylglycerol, n-C18:0) (periplasm) (PLIPA1G180pp)
   H2O + Phosphatidylglycerol (dioctadecanoyl, n-C18:0) → 2-Acyl-sn-glycero-3-phosphoglycerol (n-C18:0) + H+ + Octadecanoate (n-C18:0)  (periplasm)

116. Cardiolipin synthase (periplasmic, n-C18:1) (CLPNS181pp)
   2 Phosphatidylglycerol (dioctadec-11-enoyl, n-C18:1) ⇌ Cardiolipin (tetraoctadec-11-enoyl, n-C18:1) + Glycerol  (periplasm)
   Genes: WP_012349016.1

117. Cardiolipin hydrolase (periplasm, n-C18:1) (CLPNH181pp)
   Cardiolipin (tetraoctadec-11-enoyl, n-C18:1) + H2O → H+ + 1,2-dioctadec-11-enoyl-sn-glycerol 3-phosphate + Phosphatidylglycerol (dioctadec-11-enoyl, n-C18:1)  (periplasm)

118. Phospholipase A2 (phosphatidate, n-C18:1) (periplasm) (PLIPA2A181pp)
   H2O + 1,2-dioctadec-11-enoyl-sn-glycerol 3-phosphate → 1-octadec-11-enoyl-sn-glycerol 3-phosphate + H+ + Octadecenoate (n-C18:1)  (periplasm)

119. Lysophospholipase L1 (2-acylglycerophosphotidate, n-C18:1) (periplasm) (LPLIPAL1A181pp)
   1-octadec-11-enoyl-sn-glycerol 3-phosphate + H2O → Glycerol 3-phosphate + H+ + Octadecenoate (n-C18:1)  (periplasm)
   Genes: WP_083772807.1

120. Phospholipase A1 (phosphatidylglycerol, n-C18:1) (periplasm) (PLIPA1G181pp)
   H2O + Phosphatidylglycerol (dioctadec-11-enoyl, n-C18:1) → 2-Acyl-sn-glycero-3-phosphoglycerol (n-C18:1) + H+ + Octadecenoate (n-C18:1)  (periplasm)

121. Phosphatidylglycerol phosphate phosphatase (periplasm, n-C14:0) (PGPP140pp)
   H2O + Phosphatidylglycerophosphate (ditetradecanoyl, n-C14:0) → Phosphatidylglycerol (ditetradecanoyl, n-C14:0) + Phosphate  (periplasm)

122. Phospholipase A1 (phosphatidylglycerol, n-C14:0) (periplasm) (PLIPA1G140pp)
   H2O + Phosphatidylglycerol (ditetradecanoyl, n-C14:0) → 2-Acyl-sn-glycero-3-phosphoglycerol (n-C14:0) + H+ + Tetradecanoate (n-C14:0)  (periplasm)

123. Phosphatidylglycerol phosphate phosphatase (periplasm, n-C14:1) (PGPP141pp)
   H2O + Phosphatidylglycerophosphate (ditetradec-7-enoyl, n-C14:1) → Phosphatidylglycerol (ditetradec-7-enoyl, n-C14:1) + Phosphate  (periplasm)

124. Phospholipase A1 (phosphatidylglycerol, n-C14:1) (periplasm) (PLIPA1G141pp)
   H2O + Phosphatidylglycerol (ditetradec-7-enoyl, n-C14:1) → 2-Acyl-sn-glycero-3-phosphoglycerol (n-C14:1) + H+ + Tetradecenoate (n-C14:1)  (periplasm)

125. Phosphatidylglycerol phosphate phosphatase (periplasm, n-C16:0) (PGPP160pp), EC 3.1.3.27
   H2O + Phosphatidylglycerophosphate (dihexadecanoyl, n-C16:0) → Phosphatidylglycerol (dihexadecanoyl, n-C16:0) + Phosphate  (periplasm)
   Genes: WP_012348920.1

126. Phosphatidylglycerol phosphate phosphatase (periplasm, n-C16:1) (PGPP161pp), EC 3.1.3.27
   H2O + Phosphatidylglycerophosphate (dihexadec-9-enoyl, n-C16:1) → Phosphatidylglycerol (dihexadec-9-enoyl, n-C16:1) + Phosphate  (periplasm)
   Genes: WP_012348920.1

127. Phospholipase A1 (phosphatidylglycerol, n-C16:1) (periplasm) (PLIPA1G161pp)
   H2O + Phosphatidylglycerol (dihexadec-9-enoyl, n-C16:1) → 2-Acyl-sn-glycero-3-phosphoglycerol (n-C16:1) + H+ + Hexadecenoate (n-C16:1)  (periplasm)

128. Phosphatidylglycerol phosphate phosphatase (periplasm, n-C18:0) (PGPP180pp), EC 3.1.3.27
   H2O + Phosphatidylglycerophosphate (dioctadecanoyl, n-C18:0) → Phosphatidylglycerol (dioctadecanoyl, n-C18:0) + Phosphate  (periplasm)
   Genes: WP_012348920.1

129. Phosphatidylglycerol phosphate phosphatase (periplasm, n-C18:1) (PGPP181pp), EC 3.1.3.27
   H2O + Phosphatidylglycerophosphate (dioctadec-11-enoyl, n-C18:1) → Phosphatidylglycerol (dioctadec-11-enoyl, n-C18:1) + Phosphate  (periplasm)
   Genes: WP_012348920.1

130. Phospholipase A1 (phosphatidylethanolamine, n-C12:0) (periplasm) (PLIPA1E120pp)
   H2O + Phosphatidylethanolamine (didodecanoyl, n-C12:0) → 2-Acyl-sn-glycero-3-phosphoethanolamine (n-C12:0) + Dodecanoate (n-C12:0) + H+  (periplasm)

131. Phospholipase A1 (phosphatidylethanolamine, n-C14:0) (periplasm) (PLIPA1E140pp)
   H2O + Phosphatidylethanolamine (ditetradecanoyl, n-C14:0) → 2-Acyl-sn-glycero-3-phosphoethanolamine (n-C14:0) + H+ + Tetradecanoate (n-C14:0)  (periplasm)

132. Phospholipase A1 (phosphatidylethanolamine, n-C14:1) (periplasm) (PLIPA1E141pp)
   H2O + Phosphatidylethanolamine (ditetradec-7-enoyl, n-C14:1) → 2-Acyl-sn-glycero-3-phosphoethanolamine (n-C14:1) + H+ + Tetradecenoate (n-C14:1)  (periplasm)

133. Phospholipase A1 (phosphatidylethanolamine, n-C16:0) (periplasm) (PLIPA1E160pp), EC 3.1.1.32
   H2O + Phosphatidylethanolamine (dihexadecanoyl, n-C16:0) → 2-Acyl-sn-glycero-3-phosphoethanolamine (n-C16:0) + H+ + Hexadecanoate (n-C16:0)  (periplasm)

134. Phospholipase A1 (phosphatidylethanolamine, n-C16:1) (periplasm) (PLIPA1E161pp)
   H2O + Phosphatidylethanolamine (dihexadec-9enoyl, n-C16:1) → 2-Acyl-sn-glycero-3-phosphoethanolamine (n-C16:1) + H+ + Hexadecenoate (n-C16:1)  (periplasm)

135. Phospholipase A1 (phosphatidylethanolamine, n-C18:0) (periplasm) (PLIPA1E180pp), EC 3.1.1.32
   H2O + Phosphatidylethanolamine (dioctadecanoyl, n-C18:0) → 2-Acyl-sn-glycero-3-phosphoethanolamine (n-C18:0) + H+ + Octadecanoate (n-C18:0)  (periplasm)

136. Phospholipase A1 (phosphatidylethanolamine, n-C18:1) (periplasm) (PLIPA1E181pp)
   H2O + Phosphatidylethanolamine (dioctadec-11-enoyl, n-C18:1) → 2-Acyl-sn-glycero-3-phosphoethanolamine (n-C18:1) + H+ + Octadecenoate (n-C18:1)  (periplasm)

137. Phospholipase A2 (phosphatidate, n-C14:0) (periplasm) (PLIPA2A140pp), EC 3.1.1.4
   H2O + 1,2-ditetradecanoyl-sn-glycerol 3-phosphate → 1-tetradecanoyl-sn-glycerol 3-phosphate + H+ + Tetradecanoate (n-C14:0)  (periplasm)

138. Lysophospholipase L1 (2-acylglycerophosphotidate, n-C14:0) (periplasm) (LPLIPAL1A140pp), EC 3.1.1.5
   1-tetradecanoyl-sn-glycerol 3-phosphate + H2O → Glycerol 3-phosphate + H+ + Tetradecanoate (n-C14:0)  (periplasm)
   Genes: WP_083772807.1

139. Phospholipase A2 (phosphatidate, n-C14:1) (periplasm) (PLIPA2A141pp), EC 3.1.1.4
   H2O + 1,2-ditetradec-7-enoyl-sn-glycerol 3-phosphate → 1-tetradec-7-enoyl-sn-glycerol 3-phosphate + H+ + Tetradecenoate (n-C14:1)  (periplasm)

140. Lysophospholipase L1 (2-acylglycerophosphotidate, n-C14:1) (periplasm) (LPLIPAL1A141pp), EC 3.1.1.5
   1-tetradec-7-enoyl-sn-glycerol 3-phosphate + H2O → Glycerol 3-phosphate + H+ + Tetradecenoate (n-C14:1)  (periplasm)
   Genes: WP_083772807.1

141. Phospholipase A2 (phosphatidate, n-C16:1) (periplasm) (PLIPA2A161pp)
   H2O + 1,2-dihexadec-9-enoyl-sn-glycerol 3-phosphate → 1-hexadec-9-enoyl-sn-glycerol 3-phosphate + H+ + Hexadecenoate (n-C16:1)  (periplasm)

142. Lysophospholipase L1 (2-acylglycerophosphotidate, n-C16:1) (periplasm) (LPLIPAL1A161pp)
   1-hexadec-9-enoyl-sn-glycerol 3-phosphate + H2O → Glycerol 3-phosphate + H+ + Hexadecenoate (n-C16:1)  (periplasm)
   Genes: WP_083772807.1

143. Sulfite reductase (SO3R)
   5 H+ + 3 NADH + Sulfite → 3 H2O + Hydrogen sulfide + 3 NAD+  (cytosol)